Protein biosynthesis > translation elongation > eEF5 poly-P/G elongation factor activity > regulatory eEF5 hypusination > deoxyhypusine synthase
Schrenkiella parvula, MapMan bin assignment (PLAZA 5.0)

Identifier: 17.5.3.2.1
Parent bin: Protein biosynthesis > translation elongation > eEF5 poly-P/G elongation factor activity > regulatory eEF5 hypusination

Genes assigned to this bin (1):
- Sp6g36980
